Proline biosynthesis in Plesiomonas shigelloides MS-17-188

Genome GCF_003019855.1 (Gammaproteobacteria); 3 of 4 orthologous groups present.

- ProB, Glutamate 5-kinase (COG0263; EC 2.7.2.11): C7R88_RS15105 (WP_106911958.1, 367 aa)
- ProA, Gamma-glutamyl phosphate reductase (COG0014; EC 1.2.1.41): C7R88_RS15110 (WP_106911959.1, 421 aa)
- ProC, Pyrroline-5-carboxylate reductase (COG0345; EC 1.5.1.2): C7R88_RS13745 (WP_106911846.1, 272 aa)
Not found in this genome: OCDMu (COG2423)
